MapMan bin: Cellular respiration > oxidative phosphorylation > NADH dehydrogenase complex > non-core modules > alpha subcomplex > component NDUFA12
Species: Amborella trichopoda
Database: MapMan bin assignment (PLAZA 5.0)
Identifier: 2.4.1.4.1.9
Parent bin: Cellular respiration > oxidative phosphorylation > NADH dehydrogenase complex > non-core modules > alpha subcomplex

Genes assigned to this bin (1):
- ATR0829G118
